Urea cycle in Albidovulum aquaemixtae

Class: Nitrogen metabolism. Proteins placed by automatic annotation (unreviewed entries).

Sub-pathway: L-ornithine and urea from L-arginine
Step 1 of 1: arginase (EC 3.5.3.1). Genes: arcA (DEA8626_01397, A0A2R8B5I3)
  L-arginine + H2O = urea + L-ornithine [RHEA:20569]
